Organism: Mesorhizobium hungaricum. Proteins placed by automatic annotation (unreviewed entries).

Sub-pathway: UMP from uracil
Step 1 of 1: uracil phosphoribosyltransferase (EC 2.4.2.9). Genes: upp (QV13_06390, A0A1C2E5A6)
  UMP + diphosphate = 5-phospho-alpha-D-ribose 1-diphosphate + uracil [RHEA:13017]

Pathway: UMP biosynthesis via salvage pathway (pyrimidine metabolism) in Mesorhizobium hungaricum.
